One subsystem of Path2Models BMID000000141064, a genome-scale metabolic model of Pectobacterium wasabiae (strain WPP163): 2 reactions and 2 genes.
The model assigns no subsystems; reactions are grouped by the KEGG pathway of their KEGG reaction, so a group may be only a fragment of its pathway. Arrows are two-way because the pipeline did not curate directions.

- 3-Hydroxy-2,6-dimethyl-5-methylene-heptanoyl-CoA <=> trans-2-Methyl-5-isopropylhexa-2,5-dienoyl-CoA + H2O in the intracellular. trans-2-Methyl-5-isopropylhexa-2,5-dienoyl-CoA hydro-lyase (EC 4.2.1.17), encoded by Pecwa_1444 or Pecwa_4234.
- 3-Hydroxy-2,6-dimethyl-5-methylene-heptanoyl-CoA <=> cis-2-Methyl-5-isopropylhexa-2,5-dienoyl-CoA + H2O in the intracellular. cis-2-Methyl-5-isopropylhexa-2,5-dienoyl-CoA hydro-lyase (EC 4.2.1.17), encoded by Pecwa_1444 or Pecwa_4234.

Subsystem: Limonene and pinene degradation